beta-Alanine metabolism - Fusarium pseudograminearum
KEGG pathway fpu00410
Organism: Fusarium pseudograminearum (Eukaryotes > Fungi > Ascomycetes > Sordariomycetes)
Derived from the reference map by orthology, which does not show that the pathway is active here.
Class: Metabolism > Metabolism of other amino acids

## Malonate semialdehyde pathway, propanoyl-CoA => acetyl-CoA (module M00013, complete in this genome)
1) Propanoyl-CoA <=> Propenoyl-CoA. Propanoyl-CoA + Oxygen <=> Propenoyl-CoA + Hydrogen peroxide (R12356, EC 1.3.3.6). Catalysed by acyl-CoA oxidase: FPSE_03840.
2) Propenoyl-CoA <=> 3-Hydroxypropionyl-CoA. 3-Hydroxypropionyl-CoA <=> Propenoyl-CoA + H2O (R03045, EC 4.2.1.17, 4.2.1.-). Catalysed by enoyl-CoA hydratase: FPSE_01090, FPSE_07625, FPSE_08414; multifunctional beta-oxidation protein: FPSE_05924.
3) 3-Hydroxypropionyl-CoA <=> 3-Hydroxypropanoate. 3-Hydroxypropanoate + CoA <=> 3-Hydroxypropionyl-CoA + H2O (R03158, EC 3.1.2.4). Catalysed by 3-hydroxyisobutyryl-CoA hydrolase: FPSE_02772.
4) 3-Hydroxypropanoate <=> 3-Oxopropanoate. 3-Hydroxypropanoate + NAD+ <=> 3-Oxopropanoate + NADH + H+ (R01608, EC 1.1.1.59). Catalysed by 3-hydroxyisobutyrate/3-hydroxypropionate dehydrogenase: FPSE_07208.
5) 3-Oxopropanoate => Acetyl-CoA. 3-Oxopropanoate + CoA + NAD+ <=> Acetyl-CoA + CO2 + NADH + H+ (R00705, EC 1.2.1.18, 1.2.1.27). Catalysed by malonate-semialdehyde dehydrogenase (acetylating) / methylmalonate-semialdehyde dehydrogenase: FPSE_01356, FPSE_11329. Alternatively: 3-Oxopropanoate + CoA + NADP+ <=> Acetyl-CoA + CO2 + NADPH + H+ (R00706, EC 1.2.1.18). Catalysed by malonate-semialdehyde dehydrogenase (acetylating) / methylmalonate-semialdehyde dehydrogenase: FPSE_01356, FPSE_11329.

## Further reactions
  beta-Alanine <=> 3-Oxopropanoate. beta-Alanine + 2-Oxoglutarate <=> 3-Oxopropanoate + L-Glutamate (R00908, EC 2.6.1.19). Catalysed by 4-aminobutyrate aminotransferase / (S)-3-amino-2-methylpropionate transaminase: FPSE_06145, FPSE_09097.
  beta-Alanine => Pantothenate. ATP + (R)-Pantoate + beta-Alanine <=> AMP + Diphosphate + Pantothenate (R02473, EC 6.3.2.1). Catalysed by pantoate--beta-alanine ligase: FPSE_10391.
  L-Aspartate => beta-Alanine. L-Aspartate <=> beta-Alanine + CO2 (R00489, EC 4.1.1.15). Catalysed by glutamate decarboxylase: FPSE_00762, FPSE_02768, FPSE_07528.
  Spermine => Spermidine + 3-Aminopropanal. Spermine + Oxygen + H2O <=> Spermidine + 3-Aminopropanal + Hydrogen peroxide (R09076, EC 1.5.3.16). Catalysed by polyamine oxidase: FPSE_03487.
  3-Aminopropanal => beta-Alanine. 3-Aminopropanal + NAD+ + H2O <=> beta-Alanine + NADH + H+ (R00904, EC 1.2.1.3). Catalysed by aldehyde dehydrogenase (NAD+): FPSE_00296, FPSE_00585, FPSE_01472, FPSE_02447, FPSE_03260, FPSE_03831, FPSE_06859, FPSE_06879, FPSE_07394, FPSE_07990, FPSE_10398.
  Spermidine => 1,3-Diaminopropane + 4-Aminobutyraldehyde. Spermidine + Oxygen + H2O <=> 1,3-Diaminopropane + 4-Aminobutyraldehyde + Hydrogen peroxide (R01914, EC 1.5.3.14). Catalysed by polyamine oxidase: FPSE_03487.
  4-Aminobutyraldehyde => 4-Aminobutanoate. 4-Aminobutyraldehyde + NAD+ + H2O <=> 4-Aminobutanoate + NADH + H+ (R02549, EC 1.2.1.3). Catalysed by aldehyde dehydrogenase (NAD+): FPSE_00296, FPSE_00585, FPSE_01472, FPSE_02447, FPSE_03260, FPSE_03831, FPSE_06859, FPSE_06879, FPSE_07394, FPSE_07990, FPSE_10398.
  1,3-Diaminopropane => 3-Aminopropanal. 1,3-Diaminopropane + Oxygen + H2O <=> 3-Aminopropanal + Ammonia + Hydrogen peroxide (R03139, EC 1.4.3.21). Catalysed by primary-amine oxidase: FPSE_00294, FPSE_00301, FPSE_00736, FPSE_03318, FPSE_05704, FPSE_06871, FPSE_08458.

## Modules complete in this genome
  Malonate semialdehyde pathway, propanoyl-CoA => acetyl-CoA (M00013)
